Organism: Bacillus anthracis. Proteins placed by automatic annotation (unreviewed entries).

Sub-pathway: phenylpyruvate from prephenate
Step 1 of 1: prephenate dehydratase (EC 4.2.1.51). Genes: pheA (GBAA_4666, A0A6L8P2C6), pheA (BA_4666, A0AAC8N4X6)
  prephenate + H(+) = 3-phenylpyruvate + CO2 + H2O [RHEA:21648]

Pathway: L-phenylalanine biosynthesis (amino-acid biosynthesis) in Bacillus anthracis.
